One subsystem of AGORA2 Escherichia coli ERR2221318, a genome-scale metabolic model of Escherichia coli ERR2221318, version 2.01: 9 reactions and 8 genes.

reaction | equation | compartment | EC | gene rule | PMID
Ferrochelatase, Cytosol | Fe2+ + Protoporphyrin => 2 H+ + Protoheme | cytosol | - | ERR2221318.contigs.RAST.CDS.4138 | -
Heme O synthase | Farnesyl diphosphate + H2O + Protoheme => Heme O + Diphosphate | cytosol | 2.5.1.- | ERR2221318.contigs.RAST.CDS.4188 | -
glutamate-1-semialdehyde aminotransferase | L-Glutamate 1-semialdehyde <=> 5-Amino-4-oxopentanoate | cytosol | 5.4.3.8 | ERR2221318.contigs.RAST.CDS.2079 | -
Porphobilinogen Synthase | 2 5-Amino-4-oxopentanoate => 2 H2O + H+ + Porphobilinogen | cytosol | 4.2.1.24 | ERR2221318.contigs.RAST.CDS.4247 | -
Hydroxymethylbilane Synthase | H2O + 4 Porphobilinogen => Hydroxymethylbilane + 4 Ammonium | cytosol | 2.5.1.61, 4.3.1.8 | ERR2221318.contigs.RAST.CDS.1323 | -
Uroporphyrinogen-Iii Synthase | Hydroxymethylbilane => H2O + Uroporphyrinogen III | cytosol | 4.2.1.75 | ERR2221318.contigs.RAST.CDS.1324 | -
Uroporphyrinogen Decarboxylase (Uroporphyrinogen Iii) | 4 H+ + Uroporphyrinogen III => 4 CO2 + Coproporphyrinogen III | cytosol | 4.1.1.37 | ERR2221318.contigs.RAST.CDS.163 | -
Coproporphyrinogen Oxidase (O2 Required) | Coproporphyrinogen III + 2 H+ + O2 => 2 CO2 + 2 H2O + Protoporphyrinogen IX | cytosol | 1.3.3.3 | ERR2221318.contigs.RAST.CDS.977 | -
uroporphyrinogen decarboxylase (uroporphyrinogen I) | UroporphyrinogenI + 4 H+ => 4 CO2 + Coproporphyrinogen I | cytosol | 4.1.1.37 | ERR2221318.contigs.RAST.CDS.163 | -

Subsystem: Heme synthesis